Clusters of the STRING functional association network
Organism: Brachypodium distachyon
Each line gives the genes, then the name.

LOC100829137, A0A2K2D0W0, I1GZS7_BRADI, I1I357_BRADI, MED10, I1J2Y5_BRADI -> Core mediator complex, and SMAD2/SMAD3:SMAD4 heterotrimer regulates transcription
LOC100830621, LOC100822959, A0A0Q3J839, LOC100846378, LOC100840976, LOC100842454, I1H1X1_BRADI, I1H9F8_BRADI, I1HE76_BRADI, I1HLM7_BRADI, I1HY54_BRADI, I1I538_BRADI, I1I9X9_BRADI, I1IGF6_BRADI, I1IP98_BRADI, I1IQI9_BRADI, I1IRI9_BRADI, I1IX41_BRADI -> Mediator complex
LOC100830621, LOC100822959, LOC100846378, I1H1X1_BRADI, I1H9F8_BRADI, I1HE76_BRADI, I1HY54_BRADI, I1I9X9_BRADI, I1IP98_BRADI, I1IRI9_BRADI, I1IX41_BRADI -> Mediator complex
LOC100830621, LOC100822959, I1H9F8_BRADI, I1HE76_BRADI, I1HY54_BRADI -> Metabolism of nitric oxide: NOS3 activation and regulation, and Activator
LOC100846378, I1H1X1_BRADI, I1I9X9_BRADI, I1IP98_BRADI, I1IRI9_BRADI -> Mediator of RNA polymerase II transcription subunit 30, and Mediator complex
I1GNZ9_BRADI, I1GXT2_BRADI, I1IAH8_BRADI, I1IS74_BRADI, I1IXE3_BRADI -> GPN-loop GTPase, and GTPase activity
A0A0Q3EAF6, LOC104584781, LOC100830538, LOC100822533, A0A0Q3G0P1, A0A0Q3G0U6, LOC100822321, LOC100837304, LOC100836488, LOC100833406, LOC100825939, LOC100836913, A0A0Q3K7X8, LOC100827481, A0A0Q3N6M9, LOC100838040, A0A0Q3NHR3, LOC100829148, LOC100828759, A0A2K2CM16, LOC100833822, LOC100834216, LOC100837134, A0A2K2DVL9, I1GLC0_BRADI, I1GLF3_BRADI, I1GLR7_BRADI, I1GM78_BRADI, I1GR99_BRADI, I1GRS7_BRADI, I1GRV3_BRADI, I1GT17_BRADI, I1GTX0_BRADI, I1H8K1_BRADI, I1HC88_BRADI, I1HCH7_BRADI, I1HEA7_BRADI, I1HJF8_BRADI, I1HLG4_BRADI, I1HMP7_BRADI, I1HU64_BRADI, I1HUE1_BRADI, I1HUP3_BRADI, I1HX10_BRADI, I1HXT5_BRADI, I1HYI4_BRADI, I1I650_BRADI, I1I7W8_BRADI, I1ICI5_BRADI, I1IEW4_BRADI, I1IGR5_BRADI, I1ILT3_BRADI, I1IX22_BRADI, I1IYY3_BRADI, I1IZ86_BRADI, I1J2E9_BRADI -> Mixed, incl. Zinc finger, TAZ-type, and Nuclear Receptor transcription pathway
A0A0Q3EAF6, LOC100830538, A0A0Q3G0P1, A0A0Q3G0U6, LOC100833406, LOC100825939, A0A0Q3N6M9, LOC100829148, A0A2K2CM16, LOC100833822, LOC100834216, LOC100837134, A0A2K2DVL9, I1GLC0_BRADI, I1GLF3_BRADI, I1GLR7_BRADI, I1GR99_BRADI, I1GT17_BRADI, I1H8K1_BRADI, I1HC88_BRADI, I1HEA7_BRADI, I1HLG4_BRADI, I1HU64_BRADI, I1HUE1_BRADI, I1HUP3_BRADI, I1HX10_BRADI, I1I650_BRADI, I1I7W8_BRADI, I1IEW4_BRADI, I1ILT3_BRADI, I1IX22_BRADI, I1IYY3_BRADI, I1IZ86_BRADI -> Mixed, incl. Zinc finger, TAZ-type, and Nuclear Receptor transcription pathway
A0A0Q3EAF6, LOC100830538, A0A0Q3G0P1, LOC100825939, A0A0Q3N6M9, LOC100829148, A0A2K2CM16, LOC100833822, LOC100834216, LOC100837134, A0A2K2DVL9, I1GLC0_BRADI, I1GLF3_BRADI, I1GLR7_BRADI, I1GR99_BRADI, I1GT17_BRADI, I1HC88_BRADI, I1HEA7_BRADI, I1HLG4_BRADI, I1HU64_BRADI, I1HUP3_BRADI, I1HX10_BRADI, I1I650_BRADI, I1I7W8_BRADI, I1ILT3_BRADI, I1IX22_BRADI, I1IYY3_BRADI, I1IZ86_BRADI -> Mixed, incl. Zinc finger, TAZ-type, and Transcription factor AIG1-like
LOC100825939, LOC100833822, LOC100837134, A0A2K2DVL9, I1GLF3_BRADI, I1GLR7_BRADI, I1GR99_BRADI, I1GT17_BRADI, I1HC88_BRADI, I1HEA7_BRADI, I1HLG4_BRADI, I1HUP3_BRADI, I1HX10_BRADI, I1I650_BRADI, I1I7W8_BRADI, I1IX22_BRADI, I1IZ86_BRADI -> Mixed, incl. Transcription factor AIG1-like, and Nuclear Receptor transcription pathway
LOC100825939, A0A2K2DVL9, I1GLF3_BRADI, I1GR99_BRADI, I1HC88_BRADI, I1HX10_BRADI, I1I650_BRADI, I1I7W8_BRADI -> Mixed, incl. Protein-arginine omega-N asymmetric methyltransferase activity, and Zinc finger, TAZ-type
LOC100833822, I1GLR7_BRADI, I1HEA7_BRADI, I1HUP3_BRADI, I1IX22_BRADI, I1IZ86_BRADI -> F-box protein At5g50450/At1g67340-like, and Transcription factor AIG1-like
A0A0Q3EAF6, LOC100830538, A0A0Q3G0P1, A0A0Q3N6M9, LOC100829148, A0A2K2CM16, LOC100834216, I1HU64_BRADI, I1ILT3_BRADI, I1IYY3_BRADI -> Transcription regulator Fhl1/FHA1, and Zinc finger, TAZ-type
LOC104584781, LOC100822533, LOC100822321, LOC100836488, LOC100836913, A0A0Q3K7X8, LOC100827481, LOC100838040, A0A0Q3NHR3, LOC100828759, I1GM78_BRADI, I1GRS7_BRADI, I1GTX0_BRADI, I1HCH7_BRADI, I1HJF8_BRADI, I1HMP7_BRADI, I1HXT5_BRADI, I1HYI4_BRADI, I1ICI5_BRADI, I1IGR5_BRADI -> Mixed, incl. Basic leucine-zipper C terminal, and Transcriptional activator Hac1/HY5
LOC104584781, LOC100822533, LOC100836488, LOC100836913, A0A0Q3K7X8, LOC100827481, A0A0Q3NHR3, I1GM78_BRADI, I1GRS7_BRADI, I1HCH7_BRADI, I1HJF8_BRADI, I1HMP7_BRADI, I1HXT5_BRADI, I1HYI4_BRADI, I1IGR5_BRADI -> Mixed, incl. Basic leucine-zipper C terminal, and Transcriptional activator Hac1/HY5
LOC100836913, A0A0Q3K7X8, LOC100827481, I1GM78_BRADI, I1GRS7_BRADI, I1HCH7_BRADI, I1HJF8_BRADI, I1HXT5_BRADI, I1HYI4_BRADI, I1IGR5_BRADI -> Basic leucine-zipper C terminal, and Transcriptional activator Hac1/HY5
LOC100836913, LOC100827481, I1HCH7_BRADI, I1HXT5_BRADI, I1HYI4_BRADI -> Transcriptional activator Hac1/HY5, and bZIP transcription factor RISBZ3/4/5
LOC100835763, LOC100841268, LOC100822874, A0A0Q3GGJ3, LOC100826015, A0A0Q3HUS3, A0A0Q3ITF5, A0A0Q3IUV2, A0A0Q3J2D5, LOC112270530, A0A0Q3JGI8, A0A0Q3JII1, LOC100832176, LOC100843552, LOC100826729, A0A2K2CK85, LOC100840015, A0A2K2DA64, LOC104583357, A0A2K2DNB9, I1GME3_BRADI, I1GML5_BRADI, I1GMZ2_BRADI, I1GN17_BRADI, I1GN78_BRADI, I1GNW1_BRADI, I1GQI1_BRADI, I1GY82_BRADI, I1H344_BRADI, I1H3D6_BRADI, I1H4S0_BRADI, I1H7J8_BRADI, I1HEF3_BRADI, I1HH74_BRADI, I1HIE4_BRADI, I1HIE5_BRADI, I1HIE6_BRADI, I1HK13_BRADI, I1HM45_BRADI, I1HP93_BRADI, I1HW47_BRADI, I1HWV0_BRADI, I1HY95_BRADI, I1I2V3_BRADI, I1I7I8_BRADI, I1I8D9_BRADI, I1I8T4_BRADI, I1IA77_BRADI, I1ID69_BRADI, I1II60_BRADI, I1IIB0_BRADI, I1IKD9_BRADI, I1IKX2_BRADI, I1IPK6_BRADI, I1IX10_BRADI, I1IYW2_BRADI, I1J330_BRADI -> Mixed, incl. Glycoside hydrolase family 17, plant, and SWIB domain
LOC100835763, LOC100841268, LOC100822874, A0A0Q3GGJ3, LOC100826015, A0A0Q3HUS3, A0A0Q3ITF5, A0A0Q3IUV2, A0A0Q3J2D5, LOC112270530, A0A0Q3JII1, LOC100832176, LOC100843552, LOC100826729, A0A2K2CK85, LOC100840015, A0A2K2DA64, LOC104583357, A0A2K2DNB9, I1GME3_BRADI, I1GML5_BRADI, I1GMZ2_BRADI, I1GN17_BRADI, I1GN78_BRADI, I1GNW1_BRADI, I1GQI1_BRADI, I1GY82_BRADI, I1H344_BRADI, I1H3D6_BRADI, I1H4S0_BRADI, I1H7J8_BRADI, I1HEF3_BRADI, I1HH74_BRADI, I1HIE4_BRADI, I1HIE5_BRADI, I1HIE6_BRADI, I1HM45_BRADI, I1HP93_BRADI, I1HY95_BRADI, I1I2V3_BRADI, I1I8D9_BRADI, I1I8T4_BRADI, I1IA77_BRADI, I1ID69_BRADI, I1II60_BRADI, I1IIB0_BRADI, I1IKD9_BRADI, I1IKX2_BRADI, I1IPK6_BRADI, I1IX10_BRADI, I1IYW2_BRADI, I1J330_BRADI -> Mixed, incl. Glycoside hydrolase family 17, plant, and SWIB domain
LOC100835763, LOC100822874, A0A0Q3GGJ3, LOC100826015, A0A0Q3HUS3, LOC112270530, LOC100832176, LOC100843552, LOC100826729, A0A2K2CK85, LOC100840015, A0A2K2DA64, LOC104583357, A0A2K2DNB9, I1GME3_BRADI, I1GML5_BRADI, I1GMZ2_BRADI, I1GN17_BRADI, I1GN78_BRADI, I1GNW1_BRADI, I1GQI1_BRADI, I1GY82_BRADI, I1H344_BRADI, I1H3D6_BRADI, I1H4S0_BRADI, I1H7J8_BRADI, I1HEF3_BRADI, I1HH74_BRADI, I1HIE4_BRADI, I1HIE5_BRADI, I1HIE6_BRADI, I1HM45_BRADI, I1HP93_BRADI, I1HY95_BRADI, I1I2V3_BRADI, I1I8D9_BRADI, I1I8T4_BRADI, I1IA77_BRADI, I1ID69_BRADI, I1II60_BRADI, I1IIB0_BRADI, I1IKD9_BRADI, I1IKX2_BRADI, I1IPK6_BRADI, I1IX10_BRADI, I1IYW2_BRADI, I1J330_BRADI -> Glycoside hydrolase family 17, plant, and SWIB domain
LOC100835763, LOC100822874, LOC100826015, A0A0Q3HUS3, LOC112270530, LOC100832176, LOC100843552, LOC100826729, A0A2K2CK85, LOC100840015, A0A2K2DA64, LOC104583357, A0A2K2DNB9, I1GME3_BRADI, I1GML5_BRADI, I1GMZ2_BRADI, I1GN17_BRADI, I1GN78_BRADI, I1GNW1_BRADI, I1GQI1_BRADI, I1H344_BRADI, I1H3D6_BRADI, I1H4S0_BRADI, I1HEF3_BRADI, I1HH74_BRADI, I1HIE4_BRADI, I1HIE5_BRADI, I1HIE6_BRADI, I1HM45_BRADI, I1HP93_BRADI, I1HY95_BRADI, I1I8D9_BRADI, I1I8T4_BRADI, I1ID69_BRADI, I1II60_BRADI, I1IIB0_BRADI, I1IKD9_BRADI, I1IKX2_BRADI, I1IPK6_BRADI, I1IX10_BRADI, I1IYW2_BRADI, I1J330_BRADI -> Mixed, incl. SWIB domain, and Glycoside hydrolase family 17, plant
LOC100835763, LOC100822874, LOC100826015, A0A0Q3HUS3, LOC112270530, LOC100843552, LOC100826729, A0A2K2CK85, LOC100840015, LOC104583357, A0A2K2DNB9, I1GME3_BRADI, I1GML5_BRADI, I1GMZ2_BRADI, I1GN17_BRADI, I1GN78_BRADI, I1GNW1_BRADI, I1GQI1_BRADI, I1H344_BRADI, I1H3D6_BRADI, I1H4S0_BRADI, I1HEF3_BRADI, I1HH74_BRADI, I1HIE4_BRADI, I1HIE5_BRADI, I1HIE6_BRADI, I1HM45_BRADI, I1HY95_BRADI, I1I8D9_BRADI, I1I8T4_BRADI, I1ID69_BRADI, I1II60_BRADI, I1IKX2_BRADI, I1IPK6_BRADI, I1IX10_BRADI, I1IYW2_BRADI, I1J330_BRADI -> Mixed, incl. SWIB domain, and Glucan endo-1,3-beta-D-glucosidase activity
LOC100835763, LOC100822874, LOC100826015, A0A0Q3HUS3, LOC112270530, LOC100843552, LOC100826729, A0A2K2CK85, LOC100840015, LOC104583357, A0A2K2DNB9, I1GME3_BRADI, I1GML5_BRADI, I1GMZ2_BRADI, I1GN78_BRADI, I1GNW1_BRADI, I1GQI1_BRADI, I1H344_BRADI, I1H3D6_BRADI, I1H4S0_BRADI, I1HEF3_BRADI, I1HIE5_BRADI, I1HM45_BRADI, I1HY95_BRADI, I1I8D9_BRADI, I1ID69_BRADI, I1II60_BRADI, I1IKX2_BRADI, I1IPK6_BRADI, I1IX10_BRADI, I1IYW2_BRADI, I1J330_BRADI -> Mixed, incl. SWIB domain, and SMARCC, C-terminal
LOC100835763, LOC100822874, LOC100826015, A0A0Q3HUS3, LOC100843552, LOC100826729, A0A2K2CK85, LOC100840015, LOC104583357, A0A2K2DNB9, I1GME3_BRADI, I1GML5_BRADI, I1GMZ2_BRADI, I1GN78_BRADI, I1GNW1_BRADI, I1GQI1_BRADI, I1H344_BRADI, I1H3D6_BRADI, I1H4S0_BRADI, I1HM45_BRADI, I1HY95_BRADI, I1I8D9_BRADI, I1ID69_BRADI, I1II60_BRADI, I1IX10_BRADI, I1IYW2_BRADI, I1J330_BRADI -> Mixed, incl. SWIB domain, and SMARCC, C-terminal
LOC100835763, LOC100822874, LOC100826015, A0A0Q3HUS3, LOC100843552, LOC100826729, A0A2K2CK85, LOC100840015, LOC104583357, A0A2K2DNB9, I1GML5_BRADI, I1GN78_BRADI, I1GNW1_BRADI, I1H344_BRADI, I1H4S0_BRADI, I1HM45_BRADI, I1HY95_BRADI, I1I8D9_BRADI, I1ID69_BRADI, I1II60_BRADI, I1IX10_BRADI, I1IYW2_BRADI -> Mixed, incl. SMARCC, C-terminal, and SWIB domain
LOC100835763, LOC100822874, A0A0Q3HUS3, LOC100843552, LOC100826729, A0A2K2CK85, LOC100840015, LOC104583357, A0A2K2DNB9, I1GML5_BRADI, I1GN78_BRADI, I1GNW1_BRADI, I1HM45_BRADI, I1HY95_BRADI, I1ID69_BRADI, I1IX10_BRADI, I1IYW2_BRADI -> Mixed, incl. SMARCC, C-terminal, and GYF domain
LOC100822874, A0A0Q3HUS3, A0A2K2CK85, LOC104583357, A0A2K2DNB9, I1GML5_BRADI, I1GN78_BRADI, I1GNW1_BRADI, I1HM45_BRADI, I1HY95_BRADI, I1IX10_BRADI, I1IYW2_BRADI -> SMARCC, C-terminal, and RMTs methylate histone arginines
LOC100822874, A0A0Q3HUS3, LOC104583357, I1GN78_BRADI, I1IX10_BRADI -> SWI/SNF complex, and BED zinc finger
I1GM81_BRADI, I1GMH6_BRADI, I1GR71_BRADI, I1GSF2_BRADI, I1H5M2_BRADI, I1HF29_BRADI, I1HGM6_BRADI, I1HKB6_BRADI, I1HZ20_BRADI, I1I1B1_BRADI, I1I8W0_BRADI, I1ID88_BRADI, I1IHC0_BRADI, I1IZB6_BRADI, I1IZM4_BRADI, I1J1B5_BRADI, I1J2V0_BRADI -> Cytosolic large ribosomal subunit
A0A0Q3EPY3, A0A0Q3H3A5, LOC100845628, A0A2K2CU54, A0A2K2CV71, LOC100829857, I1GWC9_BRADI, I1H603_BRADI, I1HQS9_BRADI, I1I1G2_BRADI, I1IAH2_BRADI -> Histidine triad, conserved site, and Translation machinery associated TMA7
A0A0Q3H3A5, LOC100845628, LOC100829857, I1H603_BRADI, I1I1G2_BRADI -> Histidine triad (HIT) protein, and RNA Polymerase I Transcription Initiation
LOC104581418, A0A0Q3EMK0, A0A0Q3ENY1, LOC100830829, LOC100837705, A0A0Q3GR11, LOC100842057, LOC100828170, LOC100833671, A0A0Q3IFV5, A0A0Q3IS72, A0A0Q3JSD5, A0A0Q3L8P0, A0A0Q3MLL7, A0A0Q3N843, LOC100846041, A0A2K2CFX0, A0A2K2CIF0, A0A2K2CQG9, A0A2K2CXB5, A0A2K2D9D6, A0A2K2DFT6, LOC100824162, I1GL79_BRADI, I1GPX5_BRADI, I1GWB7_BRADI, I1GXL0_BRADI, I1H272_BRADI, I1H5H5_BRADI, I1H6J9_BRADI, I1H7X7_BRADI, I1H968_BRADI, LOS4, I1HD12_BRADI, I1HDA6_BRADI, I1HEV4_BRADI, I1HI71_BRADI, I1HKE4_BRADI, I1HPH4_BRADI, I1HPR8_BRADI, I1HRH4_BRADI, I1HWJ7_BRADI, I1HX48_BRADI, I1HYH5_BRADI, I1HYJ7_BRADI, I1HZ06_BRADI, I1I2X0_BRADI, I1I3L4_BRADI, I1I783_BRADI, I1IFE7_BRADI, I1IGC0_BRADI, I1INY1_BRADI, I1ISZ3_BRADI, I1IUS6_BRADI, I1J0S5_BRADI -> Nuclear Envelope Breakdown, and Ran-binding domain
A0A0Q3EMK0, A0A0Q3ENY1, LOC100830829, LOC100837705, A0A0Q3GR11, LOC100842057, LOC100828170, LOC100833671, A0A0Q3IFV5, A0A0Q3IS72, A0A0Q3L8P0, A0A0Q3MLL7, A0A0Q3N843, LOC100846041, A0A2K2CFX0, A0A2K2CIF0, A0A2K2CQG9, A0A2K2CXB5, A0A2K2D9D6, LOC100824162, I1GL79_BRADI, I1GPX5_BRADI, I1GWB7_BRADI, I1H272_BRADI, I1H5H5_BRADI, I1H6J9_BRADI, I1H7X7_BRADI, I1H968_BRADI, I1HD12_BRADI, I1HDA6_BRADI, I1HI71_BRADI, I1HKE4_BRADI, I1HPH4_BRADI, I1HPR8_BRADI, I1HRH4_BRADI, I1HWJ7_BRADI, I1HX48_BRADI, I1HYJ7_BRADI, I1HZ06_BRADI, I1I2X0_BRADI, I1I3L4_BRADI, I1I783_BRADI, I1IFE7_BRADI, I1IGC0_BRADI, I1INY1_BRADI, I1ISZ3_BRADI, I1IUS6_BRADI, I1J0S5_BRADI -> Nuclear Envelope Breakdown, and Ran-binding domain
I1GMH6_BRADI, I1GR71_BRADI, I1GSF2_BRADI, I1H5M2_BRADI, I1HKB6_BRADI, I1HZ20_BRADI, I1I8W0_BRADI, I1ID88_BRADI, I1IHC0_BRADI, I1IZB6_BRADI, I1IZM4_BRADI, I1J2V0_BRADI -> Mixed, incl. Ribosomal protein L14, and Ribosomal_L19e
A0A0Q3EMK0, LOC100830829, LOC100837705, A0A0Q3GR11, LOC100842057, LOC100828170, LOC100833671, A0A0Q3IS72, A0A0Q3L8P0, A0A0Q3N843, LOC100846041, A0A2K2CIF0, A0A2K2CQG9, A0A2K2CXB5, A0A2K2D9D6, LOC100824162, I1GL79_BRADI, I1GPX5_BRADI, I1GWB7_BRADI, I1H272_BRADI, I1H5H5_BRADI, I1H6J9_BRADI, I1H7X7_BRADI, I1H968_BRADI, I1HD12_BRADI, I1HDA6_BRADI, I1HI71_BRADI, I1HKE4_BRADI, I1HPH4_BRADI, I1HPR8_BRADI, I1HRH4_BRADI, I1HWJ7_BRADI, I1HX48_BRADI, I1HYJ7_BRADI, I1HZ06_BRADI, I1I3L4_BRADI, I1I783_BRADI, I1IFE7_BRADI, I1IGC0_BRADI, I1INY1_BRADI, I1ISZ3_BRADI, I1IUS6_BRADI, I1J0S5_BRADI -> Nuclear Envelope Breakdown, and Ran-binding domain
A0A0Q3EMK0, LOC100830829, LOC100837705, A0A0Q3GR11, LOC100842057, LOC100833671, A0A0Q3IS72, A0A0Q3N843, LOC100846041, A0A2K2CIF0, A0A2K2CQG9, A0A2K2CXB5, A0A2K2D9D6, LOC100824162, I1GL79_BRADI, I1GPX5_BRADI, I1GWB7_BRADI, I1H272_BRADI, I1H5H5_BRADI, I1H6J9_BRADI, I1H7X7_BRADI, I1H968_BRADI, I1HD12_BRADI, I1HDA6_BRADI, I1HKE4_BRADI, I1HPH4_BRADI, I1HPR8_BRADI, I1HRH4_BRADI, I1HX48_BRADI, I1HZ06_BRADI, I1I3L4_BRADI, I1I783_BRADI, I1IFE7_BRADI, I1IGC0_BRADI, I1INY1_BRADI, I1ISZ3_BRADI, I1IUS6_BRADI, I1J0S5_BRADI -> Postmitotic nuclear pore complex (NPC) reformation, and Ran-binding domain
A0A0Q3EMK0, LOC100830829, LOC100837705, A0A0Q3GR11, LOC100842057, LOC100833671, A0A0Q3IS72, A0A0Q3N843, A0A2K2CIF0, A0A2K2CQG9, A0A2K2CXB5, A0A2K2D9D6, LOC100824162, I1GPX5_BRADI, I1H272_BRADI, I1H5H5_BRADI, I1H6J9_BRADI, I1H7X7_BRADI, I1H968_BRADI, I1HD12_BRADI, I1HDA6_BRADI, I1HKE4_BRADI, I1HPH4_BRADI, I1HPR8_BRADI, I1HRH4_BRADI, I1HX48_BRADI, I1I3L4_BRADI, I1I783_BRADI, I1IGC0_BRADI, I1INY1_BRADI, I1ISZ3_BRADI, I1IUS6_BRADI, I1J0S5_BRADI -> Postmitotic nuclear pore complex (NPC) reformation, and Ran-binding domain
A0A0Q3EMK0, LOC100830829, LOC100837705, A0A0Q3GR11, LOC100842057, LOC100833671, A0A0Q3N843, A0A2K2CIF0, A0A2K2CQG9, A0A2K2D9D6, LOC100824162, I1GPX5_BRADI, I1H272_BRADI, I1H5H5_BRADI, I1H7X7_BRADI, I1H968_BRADI, I1HD12_BRADI, I1HDA6_BRADI, I1HPH4_BRADI, I1HPR8_BRADI, I1HRH4_BRADI, I1HX48_BRADI, I1I3L4_BRADI, I1IGC0_BRADI, I1INY1_BRADI, I1ISZ3_BRADI, I1IUS6_BRADI, I1J0S5_BRADI -> Postmitotic nuclear pore complex (NPC) reformation, and SUMOylation of SUMOylation proteins
A0A0Q3EMK0, LOC100830829, LOC100837705, LOC100833671, A0A2K2CIF0, A0A2K2D9D6, I1GPX5_BRADI, I1H272_BRADI, I1H5H5_BRADI, I1H7X7_BRADI, I1H968_BRADI, I1HD12_BRADI, I1HDA6_BRADI, I1HPH4_BRADI, I1HPR8_BRADI, I1HRH4_BRADI, I1HX48_BRADI, I1I3L4_BRADI, I1IGC0_BRADI, I1INY1_BRADI, I1ISZ3_BRADI, I1IUS6_BRADI, I1J0S5_BRADI -> Postmitotic nuclear pore complex (NPC) reformation, and SUMOylation of SUMOylation proteins
A0A0Q3EMK0, LOC100830829, LOC100837705, A0A2K2CIF0, A0A2K2D9D6, I1GPX5_BRADI, I1H272_BRADI, I1H5H5_BRADI, I1H7X7_BRADI, I1HD12_BRADI, I1HPH4_BRADI, I1HRH4_BRADI, I1HX48_BRADI, I1I3L4_BRADI, I1ISZ3_BRADI, I1IUS6_BRADI -> SUMOylation of SUMOylation proteins
